# Drug metabolism - cytochrome P450 - Alexandromys fortis (reed vole)
KEGG pathway mfot00982
Organism: Alexandromys fortis (reed vole) (Eukaryotes > Animals > Mammals > Rodents)
Genes are placed on KEGG's reference pathway by orthology. The organism may not use every step.
Class: Metabolism > Xenobiotics biodegradation and metabolism

Reactions
* Morphine (BAN) => Morphine-3-glucuronide. Morphine + UDP-glucuronate <=> Morphine-3-glucuronide + UDP (R08262, EC 2.4.1.17). Catalysed by glucuronosyltransferase: 126506227, 126506291, 126506292, 126506293, 126506294, 126506295, 126506298, 126506606, 126514270, 126489061, 126489062, 126489063, 126489064, 126489066, 126489067, 126489487.
* Morphine (BAN) => Morphine-6-glucuronide. Morphine + UDP-glucuronate <=> Morphine-6-glucuronide + UDP (R08263, EC 2.4.1.17). Catalysed by glucuronosyltransferase: 126506227, 126506291, 126506292, 126506293, 126506294, 126506295, 126506298, 126506606, 126514270, 126489061, 126489062, 126489063, 126489064, 126489066, 126489067, 126489487.
* Codeine (USP) => Codeine-6-glucuronide. UDP-glucuronate + Codeine <=> UDP + Codeine-6-glucuronide (R08261, EC 2.4.1.17). Catalysed by glucuronosyltransferase: 126506227, 126506291, 126506292, 126506293, 126506294, 126506295, 126506298, 126506606, 126514270, 126489061, 126489062, 126489063, 126489064, 126489066, 126489067, 126489487.
* Tamoxifen (INN) => Tamoxifen N-oxide. Tamoxifen + Oxygen + NADPH + H+ <=> Tamoxifen N-oxide + NADP+ + H2O (R08266, EC 1.14.13.8). Catalysed by dimethylaniline monooxygenase (N-oxide forming) / hypotaurine monooxygenase: Fmo5 (126490099), Fmo4 (126511254), Fmo1 (126511255), 126511295, 126511296, 126511302, Fmo2 (126511324), 126511325, 126511326.
* Aldophosphamide => 4-Glutathionyl cyclophosphamide. Aldophosphamide + Glutathione <=> 4-Glutathionyl cyclophosphamide + H2O (R08280, EC 2.5.1.18). Catalysed by glutathione S-transferase: 126491445, 126491866, 126491867, 126491868, 126491869, 126491870, Gstm3 (126491889), 126499212, 126499222, Gstt4 (126499232), Mgst2 (126499310), 126487880, 126487881, 126487883, 126487884, 126501513, 126495752, 126489682, 126496924, 126496940, 126496941, Gsto1 (126503400), Mgst1 (126497282), Gsto2 (126504036), 126511192, Mgst3 (126511276), 126491101, 126491187; prostaglandin-H2 D-isomerase / glutathione transferase: Hpgds (126513776); glutathione S-transferase kappa 1: Gstk1 (126515101); glutathione S-transferase P: 126498812, 126498898, 126500077, 126515453, 126488776.
* Aldophosphamide => Alcophosphamide. Aldophosphamide + NADH + H+ <=> Alcophosphamide + NAD+ (R08281, EC 1.1.1.1). Catalysed by S-(hydroxymethyl)glutathione dehydrogenase / alcohol dehydrogenase: 126512462, 126488347; alcohol dehydrogenase 1/7: 126488345, 126496003, 126491271, Adh7 (126491273); alcohol dehydrogenase 6: 126488339; alcohol dehydrogenase 4: Adh4 (126488344).
* Aldophosphamide => Carboxyphosphamide. Aldophosphamide + NAD+ + H2O <=> Carboxyphosphamide + NADH + H+ (R08282, EC 1.2.1.5). Catalysed by aldehyde dehydrogenase (NAD(P)+): Aldh3b1 (126498624), Aldh3a1 (126514657), 126498443, 126498444.
* Aldophosphamide => Carboxyphosphamide. Aldophosphamide + NADP+ + H2O <=> Carboxyphosphamide + NADPH + H+ (R08283, EC 1.2.1.5). Catalysed by aldehyde dehydrogenase (NAD(P)+): Aldh3b1, Aldh3a1, 126498443, 126498444.
* Lidocaine (JP19/USP/INN) => Monoethylglycinexylidide. Lidocaine <=> Monoethylglycinexylidide (R08293, EC 1.14.14.1). Catalysed by cytochrome P450 family 1 subfamily A2: 126507532, 126507533, 126507534.
* Lidocaine (JP19/USP/INN) => 3-Hydroxylidocaine. Lidocaine + NADPH + Oxygen + H+ <=> 3-Hydroxylidocaine + NADP+ + H2O (R08294, EC 1.14.14.1). Catalysed by cytochrome P450 family 1 subfamily A2: 126507532, 126507533, 126507534.
* Felbamate (USPINN) => p-Hydroxyfelbamate. Felbamate + NADPH + H+ + Oxygen <=> p-Hydroxyfelbamate + NADP+ + H2O (R08303, EC 1.14.14.-). Catalysed by cytochrome P450 family 2 subfamily E1: Cyp2e1 (126498260).
* Felbamate (USPINN) => 2-Hydroxyfelbamate. Felbamate + NADPH + H+ + Oxygen <=> 2-Hydroxyfelbamate + NADP+ + H2O (R08304, EC 1.14.14.-). Catalysed by cytochrome P450 family 2 subfamily E1: Cyp2e1.
* 2-Phenyl-1,3-propanediol monocarbamate => 3-Carbamoyl-2-phenylpropionaldehyde. 2-Phenyl-1,3-propanediol monocarbamate + NAD+ <=> 3-Carbamoyl-2-phenylpropionaldehyde + NADH + H+ (R08306, EC 1.1.1.1). Catalysed by S-(hydroxymethyl)glutathione dehydrogenase / alcohol dehydrogenase: 126512462, 126488347; alcohol dehydrogenase 1/7: 126488345, 126496003, 126491271, Adh7; alcohol dehydrogenase 6: 126488339; alcohol dehydrogenase 4: Adh4.
* 3-Carbamoyl-2-phenylpropionaldehyde => 3-Carbamoyl-2-phenylpropionic acid. 3-Carbamoyl-2-phenylpropionaldehyde + NAD+ + H2O <=> 3-Carbamoyl-2-phenylpropionic acid + NADH + H+ (R08307, EC 1.2.1.5). Catalysed by aldehyde dehydrogenase (NAD(P)+): Aldh3b1, Aldh3a1, 126498443, 126498444.
* 4-Hydroxy-5-phenyltetrahydro-1,3-oxazin-2-one => 5-Phenyl-1,3-oxazinane-2,4-dione. 4-Hydroxy-5-phenyltetrahydro-1,3-oxazin-2-one + NAD+ <=> 5-Phenyl-1,3-oxazinane-2,4-dione + NADH + H+ (R08310, EC 1.1.1.1). Catalysed by S-(hydroxymethyl)glutathione dehydrogenase / alcohol dehydrogenase: 126512462, 126488347; alcohol dehydrogenase 1/7: 126488345, 126496003, 126491271, Adh7; alcohol dehydrogenase 6: 126488339; alcohol dehydrogenase 4: Adh4.
* Didemethylcitalopram => Citalopram aldehyde. Didemethylcitalopram + H2O + Oxygen <=> Citalopram aldehyde + Ammonia + Hydrogen peroxide (R08348, EC 1.4.3.4). Catalysed by monoamine oxidase: Maoa (126512830), Maob (126512832).
* Citalopram aldehyde => Citalopram propionic acid. Citalopram aldehyde + H2O + Oxygen <=> Citalopram propionic acid + Hydrogen peroxide (R08349, EC 1.2.3.1). Catalysed by aldehyde oxidase: 126511776, 126511844, 126511892.
* Demethylcitalopram => Citalopram aldehyde. Demethylcitalopram + Oxygen + H2O <=> Citalopram aldehyde + Methylamine + Hydrogen peroxide (R08347, EC 1.4.3.4). Catalysed by monoamine oxidase: Maoa, Maob.
* Citalopram (USP/INN) => Citalopram aldehyde. Citalopram + Oxygen + H2O <=> Citalopram aldehyde + Dimethylamine + Hydrogen peroxide (R08346, EC 1.4.3.4). Catalysed by monoamine oxidase: Maoa, Maob.

Compounds on the reference map, across all species
Acrolein; Morphine; Hydroxytamoxifen; Codeine; Chloroacetaldehyde; Carbamazepine; Ifosfamide; Lidocaine; Tamoxifen; Methadone; Valproic acid; Oxcarbazepine; 10-Hydroxycarbazepine; Dihydroxycarbazepine; Carbamazepine-10,11-epoxide; Felbamate; Citalopram; 4-Hydroxycyclophosphamide; 4-Ketocyclophosphamide; Aldophosphamide; Carboxyphosphamide; Phosphoramide mustard; Cyclophosphamide; Levomethadyl acetate; 2,6-Dimethylaniline; 4-Glutathionyl cyclophosphamide; Normorphine; alpha-Hydroxytamoxifen; Tamoxifen N-oxide; N-Desmethyltamoxifen; Endoxifen; N,N-Didesmethyltamoxifen; alpha-Hydroxy-N-desmethyltamoxifen; Dechloroethylcyclophosphamide; Alcophosphamide; Nornitrogen mustard; 4-Hydroxyifosfamide; 4-Ketoifosfamide; 2-Dechloroethylifosfamide; Aldoifosfamide; Carboxyifosfamide; Alcoifosfamide; Isophosphoramide mustard; 3-Hydroxylidocaine; Monoethylglycinexylidide; Glycinexylidide; 4-Hydroxy-2,6-dimethylaniline; 2-Amino-3-methylbenzoate; 3-Hydroxymonoethylglycinexylidide; Norcodeine; Codeine-6-glucuronide; Morphine-6-glucuronide; 2-Hydroxyfelbamate; p-Hydroxyfelbamate; 2-Phenyl-1,3-propanediol monocarbamate; 3-Carbamoyl-2-phenylpropionaldehyde; 3-Carbamoyl-2-phenylpropionic acid; Atropaldehyde; 4-Hydroxy-5-phenyltetrahydro-1,3-oxazin-2-one; 5-Phenyl-1,3-oxazinane-2,4-dione; 2-Hydroxycarbamazepine; 3-Hydroxycarbamazepine; 2,3-Dihydroxycarbamazepine; 2-Hydroxyiminostilbene; 2H-Dibenz[b,f]azepin-2-one; Carbamazepine-o-quinone; Citalopram N-oxide; Demethylcitalopram; Didemethylcitalopram; Citalopram propionic acid; Citalopram aldehyde; Morphine-3-glucuronide; 2-n-Propyl-4-pentenoic acid; 4-Hydroxyvalproic acid; 5-Hydroxyvalproic acid; 3-Hydroxyvalproic acid; 3-Oxovalproic acid; 2-n-Propyl-2-pentenoic acid; 2-n-Propyl-3-pentenoic acid; 2-n-Propyl-4-oxopentanoic acid; 2-Propyl-2,4-pentadienoic acid; 2-Propylsuccinic acid; 2-Propylglutaric acid; 2-Ethylidene-1,5-dimethyl-3,3-diphenylpyrrolidine; 2-Ethyl-5-methyl-3,3-diphenyl-1-pyrroline; L-alpha-Acetyl-N-normethadol; L-alpha-Acetyl-N,N-dinormethadol
